# Fatty acid degradation - Bidens hawaiensis
KEGG pathway bhw00071
Organism: Bidens hawaiensis (Eukaryotes > Plants > Eudicots > Daisy family)
Derived from the reference map by orthology, which does not show that the pathway is active here.
Only part of this genome's gene assignments is listed here.
Class: Metabolism > Lipid metabolism

[beta-Oxidation (module M00087, complete in this genome)]
1) Palmitoyl-CoA => trans-Hexadec-2-enoyl-CoA. Palmitoyl-CoA + FAD <=> trans-Hexadec-2-enoyl-CoA + FADH2 (R01279, EC 1.3.3.6). Catalysed by acyl-CoA oxidase: 143596285, 143617073, 143620552.
2) trans-Hexadec-2-enoyl-CoA <=> (S)-3-Hydroxyhexadecanoyl-CoA. (S)-3-Hydroxyhexadecanoyl-CoA <=> trans-Hexadec-2-enoyl-CoA + H2O (R04738, EC 4.2.1.17). Catalysed by enoyl-CoA hydratase: 143573218.
3) (S)-3-Hydroxyhexadecanoyl-CoA <=> 3-Oxopalmitoyl-CoA. Reaction R04737.
4) 3-Oxopalmitoyl-CoA <=> Tetradecanoyl-CoA + Acetyl-CoA. Tetradecanoyl-CoA + Acetyl-CoA <=> CoA + 3-Oxopalmitoyl-CoA (R03991, EC 2.3.1.16). Catalysed by acetyl-CoA acyltransferase 1: 143543403.
5) Tetradecanoyl-CoA => trans-Tetradec-2-enoyl-CoA. Tetradecanoyl-CoA + FAD <=> trans-Tetradec-2-enoyl-CoA + FADH2 (R03990, EC 1.3.3.6). Catalysed by acyl-CoA oxidase: 143596285, 143617073, 143620552.
6) trans-Tetradec-2-enoyl-CoA <=> (S)-3-Hydroxytetradecanoyl-CoA. (S)-3-Hydroxytetradecanoyl-CoA <=> trans-Tetradec-2-enoyl-CoA + H2O (R04740, EC 4.2.1.17). Catalysed by enoyl-CoA hydratase: 143573218.
7) (S)-3-Hydroxytetradecanoyl-CoA <=> 3-Oxotetradecanoyl-CoA. Reaction R04739.
8) 3-Oxotetradecanoyl-CoA <=> Lauroyl-CoA + Acetyl-CoA. Lauroyl-CoA + Acetyl-CoA <=> CoA + 3-Oxotetradecanoyl-CoA (R03858, EC 2.3.1.16). Catalysed by acetyl-CoA acyltransferase 1: 143543403.
9) Lauroyl-CoA => 2-trans-Dodecenoyl-CoA. Lauroyl-CoA + FAD <=> 2-trans-Dodecenoyl-CoA + FADH2 (R03857, EC 1.3.3.6). Catalysed by acyl-CoA oxidase: 143596285, 143617073, 143620552.
10) 2-trans-Dodecenoyl-CoA <=> (S)-3-Hydroxydodecanoyl-CoA. (S)-3-Hydroxydodecanoyl-CoA <=> 2-trans-Dodecenoyl-CoA + H2O (R04170, EC 4.2.1.17). Catalysed by enoyl-CoA hydratase: 143573218.
11) (S)-3-Hydroxydodecanoyl-CoA <=> 3-Oxododecanoyl-CoA. Reaction R04741.
12) 3-Oxododecanoyl-CoA <=> Decanoyl-CoA + Acetyl-CoA. Decanoyl-CoA + Acetyl-CoA <=> CoA + 3-Oxododecanoyl-CoA (R04742, EC 2.3.1.16). Catalysed by acetyl-CoA acyltransferase 1: 143543403.
13) Decanoyl-CoA => trans-Dec-2-enoyl-CoA. Decanoyl-CoA + FAD <=> trans-Dec-2-enoyl-CoA + FADH2 (R04754, EC 1.3.3.6). Catalysed by acyl-CoA oxidase: 143596285, 143617073, 143620552.
14) trans-Dec-2-enoyl-CoA <=> (S)-Hydroxydecanoyl-CoA. (S)-Hydroxydecanoyl-CoA <=> trans-Dec-2-enoyl-CoA + H2O (R04744, EC 4.2.1.17). Catalysed by enoyl-CoA hydratase: 143573218.
15) (S)-Hydroxydecanoyl-CoA <=> 3-Oxodecanoyl-CoA. Reaction R04743.
16) 3-Oxodecanoyl-CoA <=> Octanoyl-CoA + Acetyl-CoA. Octanoyl-CoA + Acetyl-CoA <=> CoA + 3-Oxodecanoyl-CoA (R03778, EC 2.3.1.16). Catalysed by acetyl-CoA acyltransferase 1: 143543403.
17) Octanoyl-CoA => trans-Oct-2-enoyl-CoA. Octanoyl-CoA + FAD <=> trans-Oct-2-enoyl-CoA + FADH2 (R03777, EC 1.3.3.6). Catalysed by acyl-CoA oxidase: 143596285, 143617073, 143620552.
18) trans-Oct-2-enoyl-CoA <=> (S)-3-Hydroxyoctanoyl-CoA. (S)-3-Hydroxyoctanoyl-CoA <=> trans-Oct-2-enoyl-CoA + H2O (R04746, EC 4.2.1.17). Catalysed by enoyl-CoA hydratase: 143573218.
19) (S)-3-Hydroxyoctanoyl-CoA <=> 3-Oxooctanoyl-CoA. Reaction R04745.
20) 3-Oxooctanoyl-CoA <=> Hexanoyl-CoA + Acetyl-CoA. Hexanoyl-CoA + Acetyl-CoA <=> CoA + 3-Oxooctanoyl-CoA (R04747, EC 2.3.1.16). Catalysed by acetyl-CoA acyltransferase 1: 143543403.
21) Hexanoyl-CoA => trans-Hex-2-enoyl-CoA. Hexanoyl-CoA + FAD <=> trans-Hex-2-enoyl-CoA + FADH2 (R04751, EC 1.3.3.6). Catalysed by acyl-CoA oxidase: 143596285, 143617073, 143620552.
22) trans-Hex-2-enoyl-CoA <=> (S)-Hydroxyhexanoyl-CoA. (S)-Hydroxyhexanoyl-CoA <=> trans-Hex-2-enoyl-CoA + H2O (R04749, EC 4.2.1.17). Catalysed by enoyl-CoA hydratase: 143573218.
23) (S)-Hydroxyhexanoyl-CoA <=> 3-Oxohexanoyl-CoA. Reaction R04748.
24) 3-Oxohexanoyl-CoA <=> Butanoyl-CoA + Acetyl-CoA. Acetyl-CoA + Butanoyl-CoA <=> CoA + 3-Oxohexanoyl-CoA (R01177, EC 2.3.1.16, 2.3.1.9). Catalysed by acetyl-CoA C-acetyltransferase: 143592394; acetyl-CoA acyltransferase 1: 143543403.
25) Butanoyl-CoA => Crotonoyl-CoA. Butanoyl-CoA + FAD <=> FADH2 + Crotonoyl-CoA (R01175, EC 1.3.3.6). Catalysed by acyl-CoA oxidase: 143596285, 143617073, 143620552.
26) Crotonoyl-CoA <=> (S)-3-Hydroxybutanoyl-CoA. (S)-3-Hydroxybutanoyl-CoA <=> Crotonoyl-CoA + H2O (R03026, EC 4.2.1.17). Catalysed by enoyl-CoA hydratase: 143573218.
27) (S)-3-Hydroxybutanoyl-CoA <=> Acetoacetyl-CoA. Reaction R01975.
28) Acetoacetyl-CoA <=> Acetyl-CoA. 2 Acetyl-CoA <=> CoA + Acetoacetyl-CoA (R00238, EC 2.3.1.16, 2.3.1.9). Catalysed by acetyl-CoA C-acetyltransferase: 143592394; acetyl-CoA acyltransferase 1: 143543403.

[Further reactions]
- Hexadecanoic acid <=> Palmitoyl-CoA. ATP + Hexadecanoic acid + CoA <=> AMP + Palmitoyl-CoA + Diphosphate (R01280, EC 6.2.1.3). Catalysed by long-chain-fatty-acid---CoA ligase: 143549092, 143592663, 143621637.
- Primary alcohol <=> Aldehyde. Primary alcohol + NAD+ <=> Aldehyde + NADH + H+ (R00623, EC 1.1.1.1). Catalysed by alcohol dehydrogenase: 143540636, 143619266; alcohol dehydrogenase class-P: 143532595, 143555694.
- Aldehyde <=> Fatty acid. Aldehyde + NAD+ + H2O <=> Fatty acid + NADH + H+ (R00631, EC 1.2.1.3). Catalysed by aldehyde dehydrogenase family 7 member A1: 143617587.
- Fatty acid => omega-Hydroxy fatty acid. Fatty acid + Oxygen + [Reduced NADPH---hemoprotein reductase] <=> omega-Hydroxy fatty acid + [Oxidized NADPH---hemoprotein reductase] + H2O (R01348, EC 1.14.14.80). Catalysed by long-chain fatty acid omega-monooxygenase: 143575885.

[Modules complete in this genome]
- beta-Oxidation, acyl-CoA synthesis (M00086)
- beta-Oxidation (M00087)
